Fatty acid biosynthesis in Pelistega indica

Class: Lipid metabolism. Proteins placed by automatic annotation (unreviewed entries).

Member: enoyl-[acyl-carrier-protein] reductase (NADH) (EC 1.3.1.9). Genes: V757_02350 (V8G886)
  a 2,3-saturated acyl-[ACP] + NAD(+) = a (2E)-enoyl-[ACP] + NADH + H(+) [RHEA:10240]
Member: beta-ketoacyl-[acyl-carrier-protein] synthase III (EC 2.3.1.180). Genes: fabH (V757_01475, V8G8N0)
  malonyl-[ACP] + acetyl-CoA + H(+) = 3-oxobutanoyl-[ACP] + CO2 + CoA [RHEA:12080]
Member: 3-oxoacyl-[acyl-carrier-protein] reductase (EC 1.1.1.100). Genes: V757_01485 (V8G9V3)
  a (3R)-hydroxyacyl-[ACP] + NADP(+) = a 3-oxoacyl-[ACP] + NADPH + H(+) [RHEA:17397]
Member: beta-ketoacyl-[acyl-carrier-protein] synthase I (EC 2.3.1.41); beta-ketoacyl-[acyl-carrier-protein] synthase II (EC 2.3.1.179). Genes: V757_01495 (V8GAC0)
  a fatty acyl-[ACP] + malonyl-[ACP] + H(+) = a 3-oxoacyl-[ACP] + holo-[ACP] + CO2 [RHEA:22836]
  (9Z)-hexadecenoyl-[ACP] + malonyl-[ACP] + H(+) = 3-oxo-(11Z)-octadecenoyl-[ACP] + holo-[ACP] + CO2 [RHEA:55040]
Other members. Genes: V757_05820 (V8G6J3), acpP (V757_01490, V8GAY9)
